A KEGG organism pathway
Organism: Clavibacter phaseoli (Prokaryotes > Bacteria > Actinomycetota > Clavibacter)
Genes are placed on KEGG's reference pathway by orthology. The organism may not use every step.

[Reactions]
trans-Cinnamate => cis-3-(3-Carboxyethenyl)-3,5-cyclohexadiene-1,2-diol. trans-Cinnamate + Oxygen + NADH + H+ <=> cis-3-(3-Carboxyethenyl)-3,5-cyclohexadiene-1,2-diol + NAD+ (R06783, EC 1.14.12.19). Catalysed by 3-phenylpropionate/trans-cinnamate dioxygenase ferredoxin component: FGI33_04500.
(3S)-3-Hydroxyadipyl-CoA => 3-Oxoadipyl-CoA. (3S)-3-Hydroxyadipyl-CoA + NAD+ <=> 3-Oxoadipyl-CoA + NADH + H+ (R06941, EC 1.1.1.157). Catalysed by 3-hydroxybutyryl-CoA dehydrogenase: FGI33_09465, FGI33_12410.
Phenylpropanoate => cis-3-(Carboxy-ethyl)-3,5-cyclo-hexadiene-1,2-diol. Phenylpropanoate + Oxygen + NADH + H+ <=> cis-3-(Carboxy-ethyl)-3,5-cyclo-hexadiene-1,2-diol + NAD+ (R06782, EC 1.14.12.19). Catalysed by 3-phenylpropionate/trans-cinnamate dioxygenase ferredoxin component: FGI33_04500.
Phenylpyruvate <=> L-Phenylalanine. L-Phenylalanine + 2-Oxoglutarate <=> Phenylpyruvate + L-Glutamate (R00694, EC 2.6.1.1, 2.6.1.9). Catalysed by aspartate aminotransferase: FGI33_14095; histidinol-phosphate aminotransferase: FGI33_05675, FGI33_13305.
2-Phenylacetamide => Phenylacetic acid. 2-Phenylacetamide + H2O <=> Phenylacetic acid + Ammonia (R02540, EC 3.5.1.4). Catalysed by amidase: FGI33_00010, FGI33_07640.

This pathway is Phenylalanine metabolism - Clavibacter phaseoli.
KEGG pathway cpha00360
Class: Metabolism > Amino acid metabolism
